EMBL GEMs Acinetobacter equi 114: Cofactor and Prosthetic Group Biosynthesis
Organism: Acinetobacter equi 114
139 reactions and 114 genes.
The model file names no subsystems; reactions are grouped by the subsystem or pathway that their identifiers have in BiGG, VMH, KEGG or MetaCyc, so a group may be only a fragment of its pathway.

reaction | equation | compartment | EC | gene rule | PMID
ADCL: 4-aminobenzoate synthase | 4-amino-4-deoxychorismate → 4-Aminobenzoate + H+ + Pyruvate | cytosol | 4.1.3.38 | WP_054582386.1 or WP_054582387.1 | -
DHPS2: Dihydropteroate synthase | 4-Aminobenzoate + 6-hydroxymethyl-dihydropterin pyrophosphate → Dihydropteroate + Diphosphate | cytosol | 2.5.1.15 | WP_054580001.1 | -
DHFS: Dihydrofolate synthase | ATP + Dihydropteroate + L-Glutamate → ADP + 7,8-Dihydrofolate + H+ + Phosphate | cytosol | 6.3.2.17 | WP_054581139.1 | -
DHFR: Dihydrofolate reductase | 7,8-Dihydrofolate + H+ + NADPH ⇌ NADP+ + 5,6,7,8-Tetrahydrofolate | cytosol | 1.5.1.3 | WP_054580980.1 | -
DXPS: 1-deoxy-D-xylulose 5-phosphate synthase | Glyceraldehyde 3-phosphate + H+ + Pyruvate → CO2 + 1-deoxy-D-xylulose 5-phosphate | cytosol | 2.2.1.7 | WP_054580400.1 | -
DXPRIi: 1-deoxy-D-xylulose reductoisomerase | 1-deoxy-D-xylulose 5-phosphate + H+ + NADPH → 2-C-methyl-D-erythritol 4-phosphate + NADP+ | cytosol | 1.1.1.267 | WP_054582116.1 | -
MEPCT: 2-C-methyl-D-erythritol 4-phosphate cytidylyltransferase | 2-C-methyl-D-erythritol 4-phosphate + CTP + H+ → 4-(cytidine 5'-diphospho)-2-C-methyl-D-erythritol + Diphosphate | cytosol | 2.7.7.60 | WP_054582064.1 | -
CDPMEK: 4-(cytidine 5'-diphospho)-2-C-methyl-D-erythritol kinase | 4-(cytidine 5'-diphospho)-2-C-methyl-D-erythritol + ATP → 2-phospho-4-(cytidine 5'-diphospho)-2-C-methyl-D-erythritol + ADP + H+ | cytosol | 2.7.1.148 | WP_054581286.1 | -
MECDPS: 2-C-methyl-D-erythritol 2,4-cyclodiphosphate synthase | 2-phospho-4-(cytidine 5'-diphospho)-2-C-methyl-D-erythritol → 2-C-methyl-D-erythritol 2,4-cyclodiphosphate + CMP | cytosol | 4.6.1.12 | WP_054581804.1 | -
MECDPDH2: 2C-methyl-D-erythritol 2,4 cyclodiphosphate dehydratase | 2-C-methyl-D-erythritol 2,4-cyclodiphosphate + NADH → 1-hydroxy-2-methyl-2-(E)-butenyl 4-diphosphate + H2O + NAD+ | cytosol | - | WP_054580231.1 | -
DMPPS: 1-hydroxy-2-methyl-2-(E)-butenyl 4-diphosphate reductase (dmpp) | H+ + 1-hydroxy-2-methyl-2-(E)-butenyl 4-diphosphate + NADH → Dimethylallyl diphosphate + H2O + NAD+ | cytosol | 1.17.1.2 | WP_054581885.1 | -
DMATT: Dimethylallyltranstransferase | Dimethylallyl diphosphate + Isopentenyl diphosphate → Geranyl diphosphate + Diphosphate | cytosol | 2.5.1.1 | WP_054580039.1 | -
GRTT: Geranyltranstransferase | Geranyl diphosphate + Isopentenyl diphosphate → Farnesyl diphosphate + Diphosphate | cytosol | 2.5.1.10 | WP_054580039.1 | -
HEMEOS: Heme O synthase | Farnesyl diphosphate + H2O + Protoheme → Heme O + Diphosphate | cytosol | 2.5.1.- | WP_054582279.1 | -
OCTDPS: Octaprenyl pyrophosphate synthase | Farnesyl diphosphate + 5 Isopentenyl diphosphate → All-trans-Octaprenyl diphosphate + 5 Diphosphate | cytosol | 2.5.1.90 | WP_054580116.1 | -
DHNAOT: 1,4-dihydroxy-2-naphthoate octaprenyltransferase | 1,4-Dihydroxy-2-naphthoate + All-trans-Octaprenyl diphosphate → 2-Demethylmenaquinone 8 + CO2 + H+ + Diphosphate | cytosol | - | - | -
AMMQT8_2: S-adenosylmethione:2-demethylmenaquinone methyltransferase | 2-Demethylmenaquinone 8 + S-Adenosyl-L-methionine → S-Adenosyl-L-homocysteine + H+ + Menaquinone 8 | cytosol | - | WP_054580958.1 or WP_054581794.1 | -
ASPO4: L-aspartate oxidase | L-Aspartate + Menaquinone 8 → H+ + Iminoaspartate + Menaquinol 8 | cytosol | - | WP_054582384.1 | -
QULNS: Quinolinate synthase | Dihydroxyacetone phosphate + Iminoaspartate → 2 H2O + Phosphate + Quinolinate | cytosol | 2.5.1.72 | WP_054582553.1 | -
NNDPR: Nicotinate-nucleotide diphosphorylase (carboxylating) | 2 H+ + 5-Phospho-alpha-D-ribose 1-diphosphate + Quinolinate → CO2 + Nicotinate D-ribonucleotide + Diphosphate | cytosol | 2.4.2.19 | WP_054582537.1 | -
DHNAOT4: 1,4-dihydroxy-2-naphthoate octaprenyltransferase | 1,4-Dihydroxy-2-naphthoate + H+ + All-trans-Octaprenyl diphosphate → 2-Demethylmenaquinol 8 + CO2 + Diphosphate | cytosol | 2.5.1.74 | - | -
AMMQLT8: S-adenosylmethione:2-demthylmenaquinole methyltransferase (menaquinone 8) | 2-Demethylmenaquinol 8 + S-Adenosyl-L-methionine → S-Adenosyl-L-homocysteine + H+ + Menaquinol 8 | cytosol | 2.1.1.163 | WP_054580958.1 | -
HBZOPT: Hydroxybenzoate octaprenyltransferase | 4-Hydroxybenzoate + All-trans-Octaprenyl diphosphate → 3-Octaprenyl-4-hydroxybenzoate + Diphosphate | cytosol | 2.5.1.39 | WP_054581382.1 | -
OPHBDC: Octaprenyl-hydroxybenzoate decarboxylase | 3-Octaprenyl-4-hydroxybenzoate + H+ → 2-Octaprenylphenol + CO2 | cytosol | 4.1.1.98 | - | -
OPHHX: 2-Octaprenylphenol hydroxylase | 2-Octaprenylphenol + 0.5 O2 → 2-Octaprenyl-6-hydroxyphenol | cytosol | - | WP_054580956.1 | -
UDCPDPS: Undecaprenyl diphosphate synthase | Farnesyl diphosphate + 8 Isopentenyl diphosphate → 8 Diphosphate + Undecaprenyl diphosphate | cytosol | 2.5.1, 2.5.1.31, 2.5.1. | WP_054582118.1 | -
IPDPS: 1-hydroxy-2-methyl-2-(E)-butenyl 4-diphosphate reductase (ipdp) | H+ + 1-hydroxy-2-methyl-2-(E)-butenyl 4-diphosphate + NADH → H2O + Isopentenyl diphosphate + NAD+ | cytosol | 1.17.1.2 | WP_054580908.1 or WP_054581885.1 | -
PDX5PS: Pyridoxine 5'-phosphate synthase | 1-deoxy-D-xylulose 5-phosphate + NAD+ + O-Phospho-4-hydroxy-L-threonine → CO2 + H+ + 2 H2O + NADH + Pyridoxine 5'-phosphate + Phosphate | cytosol | - | WP_054581153.1 and WP_054582375.1 | -
PDX5POi: Pyridoxine 5'-phosphate oxidase | O2 + Pyridoxine 5'-phosphate → Hydrogen peroxide + Pyridoxal 5'-phosphate | cytosol | 1.4.3.5 | WP_054580807.1 | -
ALATA_D2: D-alanine transaminase | D-Alanine + Pyridoxal 5'-phosphate → Pyridoxamine 5'-phosphate + Pyruvate | cytosol | - | WP_054581512.1 | -
HYPOE: Hypothetical enyme | H2O + Pyridoxamine 5'-phosphate → Phosphate + Pyridoxamine | cytosol | 3.1.3.74 | - | -
PYAM5PO: Pyridoxamine 5'-phosphate oxidase | H2O + O2 + Pyridoxamine 5'-phosphate → Hydrogen peroxide + Ammonium + Pyridoxal 5'-phosphate | cytosol | 1.4.3.5 | WP_054580807.1 | -
ALATA_L2: Alanine transaminase | L-Alanine + Pyridoxal 5'-phosphate → Pyridoxamine 5'-phosphate + Pyruvate | cytosol | - | WP_054581512.1 | -
THZPSN3: Thiazole phosphate synthesis | ATP + Dehydroglycine + 1-deoxy-D-xylulose 5-phosphate + H+ + IscS with bound sulfur + NADPH → 4-Methyl-5-(2-phosphoethyl)-thiazole + AMP + CO2 + 2 H2O + IscS sulfur acceptor protein + NADP+ + Diphosphate | cytosol | - | - | -
TMPPP: Thiamine-phosphate diphosphorylase | 2-Methyl-4-amino-5-hydroxymethylpyrimidine diphosphate + 4-Methyl-5-(2-phosphoethyl)-thiazole + H+ → Diphosphate + Thiamin monophosphate | cytosol | 2.5.1.3 | WP_054581763.1 | -
TMPK: Thiamine-phosphate kinase | ATP + Thiamin monophosphate → ADP + Thiamine diphosphate | cytosol | 2.7.4.16 | WP_054580598.1 | -
TDP: Thiamin pyrophosphatase | H2O + Thiamine diphosphate → H+ + Phosphate + Thiamin monophosphate | cytosol | 3.6.1.15 | WP_054581456.1 | -
ICYSDS: ISC Cysteine desulfuration | L-Cysteine + IscS sulfur acceptor protein → L-Alanine + IscS with bound sulfur | cytosol | - | WP_054582083.1 | -
I2FE2SR: ISC [2Fe-2S] regeneration | [2Fe-1S] desulfurated iron-sulfur cluster + IscS with bound sulfur + IscU scaffold protein → 4 H+ + IscS sulfur acceptor protein + IscU with bound [2Fe-2S] cluster | cytosol | - | WP_054582083.1 and WP_054582084.1 | -
I2FE2SS2: ISC [2Fe-2S] Synthesis II | FADH2 + 2 Fe2+ + 2 IscS with bound sulfur + IscU with bound [2Fe-2S] cluster → FAD + 6 H+ + 2 IscS sulfur acceptor protein + IscU with two bound [2Fe-2S] clusters | cytosol | - | - | -
I4FE4SR: ISC [4Fe-4S] Reduction | FADH2 + 2 H+ + IscU with two bound [2Fe-2S] clusters → FAD + IscU with bound [4Fe-4S] cluster | cytosol | - | WP_054582084.1 | -
I4FE4ST: ISC [4Fe-4S] Transfer | 4 H+ + IscU with bound [4Fe-4S] cluster → [4Fe-4S] iron-sulfur cluster + IscU scaffold protein | cytosol | - | WP_054582084.1 and WP_054582085.1 | -
LIPOS: Lipoate synthase | [4Fe-4S] iron-sulfur cluster + 2 S-Adenosyl-L-methionine + H+ + NAD+ + Octanoate (protein bound) → [2Fe-2S] iron-sulfur cluster + 2 5'-Deoxyadenosine + 2 Fe2+ + Lipoate (protein bound) + 2 L-Methionine + NADH | cytosol | - | WP_054581518.1 | -
BTS5: Biotin synthase | [2Fe-2S] iron-sulfur cluster + S-Adenosyl-L-methionine + Dethiobiotin → [2Fe-1S] desulfurated iron-sulfur cluster + Biotin + 5'-Deoxyadenosine + H+ + L-Methionine | cytosol | - | WP_054582138.1 | -
BTS3r: Biotin synthase | Dethiobiotin + 2 Sulfur ⇌ Biotin + Hydrogen sulfide | cytosol | 2.8.1.6 | - | -
5DOAN: 5'-deoxyadenosine nuclosidase | 5'-Deoxyadenosine + H2O → 5'-deoxyribose + Adenine | cytosol | - | WP_054580697.1 | -
FCLT: Ferrochelatase | Fe2+ + Protoporphyrin → 2 H+ + Protoheme | cytosol | 4.99.1.1 | WP_054580346.1 | -
SHCHF: Sirohydrochlorin ferrochelatase | Fe2+ + Sirohydrochlorin → 3 H+ + Siroheme | cytosol | 4.99.1.4 | WP_054580110.1 | -
I2FE2ST: ISC [2Fe-2S] Transfer | 4 H+ + IscU with bound [2Fe-2S] cluster → [2Fe-2S] iron-sulfur cluster + IscU scaffold protein | cytosol | - | WP_054582084.1 and WP_054582085.1 | -
MOADSUx: MoaD sulfuration (nadh, assumed) | IscS with bound sulfur + MoaD Protein with bound AMP + NADH → AMP + IscS sulfur acceptor protein + MoaD Protein with thiocarboxylate + NAD+ | cytosol | - | - | -
MPTS: Molybdopterin synthase | Cyclic pyranopterin monophosphate + Cu2+ + 2 MoaD Protein with thiocarboxylate → 5 H+ + 2 MoaD Protein with carboxylate + Molybdopterin | cytosol | - | - | -
MPTSS: Molybdopterin synthase sulfurylase | ATP + H+ + MoaD Protein with carboxylate → MoaD Protein with bound AMP + Diphosphate | cytosol | - | WP_054580261.1 or WP_054581629.1 or WP_054581711.1 | -
MPTAT: Molybdopterin adenylyltransferase | ATP + H+ + Molybdopterin → Adenylated molybdopterin + Diphosphate | cytosol | 2.7.7.75 | WP_054581620.1 | -
BMOCOS: Bis-molybdenum cofactor synthase | Molybdenum cofactor + Adenylated molybdopterin → AMP + Bis-molybdenum cofactor + Cu2+ | cytosol | - | WP_054581619.1 | -
BMOGDS1: Bis-molybdopterin guanine dinucleotide synthase (single GDP) | Bis-molybdenum cofactor + GTP + H+ → Bis-molybdopterin mono-guanine dinucleotide + Diphosphate | cytosol | - | WP_054581618.1 | -
BMOGDS2: Bis-molybdopterin guanine dinucleotide synthase | Bis-molybdopterin mono-guanine dinucleotide + GTP + H+ → Bis-molybdopterin guanine dinucleotide + Diphosphate | cytosol | - | WP_054581618.1 | -
MOCOS: Molybdenum cofactor synthase | 2 H+ + Molybdate + Adenylated molybdopterin → AMP + Cu2+ + H2O + Molybdenum cofactor | cytosol | - | WP_054581619.1 | -
ASP1DC: Aspartate 1-decarboxylase | L-Aspartate + H+ → Beta-Alanine + CO2 | cytosol | 4.1.1.15 | WP_054581282.1 or WP_054581444.1 | -
PANTS: Pantothenate synthase | Beta-Alanine + ATP + (R)-Pantoate → AMP + H+ + (R)-Pantothenate + Diphosphate | cytosol | 6.3.2.1 | WP_054580221.1 | -
PNTK: Pantothenate kinase | ATP + (R)-Pantothenate → D-4'-Phosphopantothenate + ADP + H+ | cytosol | 2.7.1.33 | WP_054580087.1 | -
PPNCL2: Phosphopantothenate-cysteine ligase | D-4'-Phosphopantothenate + CTP + L-Cysteine → N-((R)-4-Phosphopantothenoyl)-L-cysteine + CMP + H+ + Diphosphate | cytosol | 6.3.2.5 | WP_054581054.1 | -
PPCDC: Phosphopantothenoylcysteine decarboxylase | N-((R)-4-Phosphopantothenoyl)-L-cysteine + H+ → CO2 + Pantetheine 4'-phosphate | cytosol | 4.1.1.36 | WP_054581054.1 | -
PTPATi: Pantetheine-phosphate adenylyltransferase | ATP + H+ + Pantetheine 4'-phosphate → Dephospho-CoA + Diphosphate | cytosol | 2.7.7.3 | WP_054581297.1 | -
DPCOAK: Dephospho-CoA kinase | ATP + Dephospho-CoA → ADP + CoA + H+ | cytosol | 2.7.1.24 | WP_054580933.1 | -
ASPO3: L-aspartate oxidase | L-Aspartate + Ubiquinone-8 → H+ + Iminoaspartate + Ubiquinol-8 | cytosol | - | WP_054582384.1 | -
ASPO5: L-aspartate oxidase | L-Aspartate + Fumarate → H+ + Iminoaspartate + Succinate | cytosol | 1.5.99 | WP_054582384.1 | -
ASPO6: L-aspartate oxidase | L-Aspartate + O2 → H+ + Hydrogen peroxide + Iminoaspartate | cytosol | 1.4.3.16 | WP_054582384.1 | -
BTS2: Biotin synthase (ala-L producing) | L-Cysteine + Dethiobiotin → L-Alanine + Biotin + 2 H+ | cytosol | - | WP_054582138.1 | -
BTS4: Biotin synthase | S-Adenosyl-L-methionine + Dethiobiotin + Sulfur → Biotin + 5'-Deoxyadenosine + H+ + L-Methionine | cytosol | 2.8.1.6 | WP_054582138.1 | -
CPMPS: Cyclic pyranopterin monophosphate synthase | GTP + H2O → Cyclic pyranopterin monophosphate + Diphosphate | cytosol | 4.1.99.18 | WP_054581615.1 and WP_054581627.1 | -
DB4PS: 3,4-Dihydroxy-2-butanone-4-phosphate synthase | D-Ribulose 5-phosphate → 3,4-dihydroxy-2-butanone 4-phosphate + Formate + H+ | cytosol | 4.1.99.12 | WP_054580401.1 or WP_054580595.1 | -
RBFSa: Riboflavin synthase | 4-(1-D-Ribitylamino)-5-aminouracil + 3,4-dihydroxy-2-butanone 4-phosphate → 6,7-Dimethyl-8-(1-D-ribityl)lumazine + 2 H2O + Phosphate | cytosol | 2.5.1.78 | WP_054580596.1 or WP_054580823.1 | -
RBFSb: Riboflavin synthase | 2 6,7-Dimethyl-8-(1-D-ribityl)lumazine → 4-(1-D-Ribitylamino)-5-aminouracil + Riboflavin | cytosol | 2.5.1.9 | WP_054580498.1 or WP_054580596.1 | -
RBFK: Riboflavin kinase | ATP + Riboflavin → ADP + FMN + H+ | cytosol | 2.7.1.26 | WP_054582536.1 | -
FMNAT: FMN adenylyltransferase | ATP + FMN + H+ → FAD + Diphosphate | cytosol | 2.7.7.2 | WP_054582536.1 | -
FMNRx: FMN reductase | FMN + H+ + NADH → Reduced FMN + NAD+ | cytosol | 1.5.1.42 | WP_054580693.1 or WP_054580825.1 or WP_054581266.1 | -
FMNRx2: FMN reductase | FMN + H+ + NADPH → Reduced FMN + NADP+ | cytosol | 1.5.1.39 | WP_054580693.1 or WP_054580825.1 | -
DHNCOAS: 1,4-dihydroxy-2-napthoyl-CoA synthase | H+ + O-Succinylbenzoyl-CoA → 1,4-dihydroxy-2-napthoyl-CoA + H2O | cytosol | - | WP_054581973.1 | -
DHNCOAT: 1,4-dihydroxy-2-napthoyl-CoA thioesterase | 1,4-dihydroxy-2-napthoyl-CoA + H2O → CoA + 1,4-Dihydroxy-2-naphthoate + H+ | cytosol | - | WP_054582420.1 | -
E4PD: Erythrose 4-phosphate dehydrogenase | D-Erythrose 4-phosphate + H2O + NAD+ ⇌ 4-Phospho-D-erythronate + 2 H+ + NADH | cytosol | 1.2.1.72 | WP_054582363.1 | -
PERD: Erythronate 4-phosphate (4per) dehydrogenase | 4-Phospho-D-erythronate + NAD+ ⇌ H+ + NADH + 2-Oxo-3-hydroxy-4-phosphobutanoate | cytosol | 1.1.1.290 | WP_054582294.1 | -
OHPBAT: O-Phospho-4-hydroxy-L-threonine:2-oxoglutarate aminotransferase | L-Glutamate + 2-Oxo-3-hydroxy-4-phosphobutanoate ⇌ 2-Oxoglutarate + O-Phospho-4-hydroxy-L-threonine | cytosol | 2.6.1.52 | WP_054582444.1 | -
FADRx: FAD reductase | FAD + H+ + NADH → FADH2 + NAD+ | cytosol | 1.5.1.45 | WP_054581907.1 | -
GDPDPK: GDP diphosphokinase | ATP + GDP → AMP + H+ + Guanosine 3',5'-bis(diphosphate) | cytosol | 2.7.6.5 | WP_054580905.1 | -
PPGPPDP: Guanosine-3',5'-bis(diphosphate) 3'-diphosphatase | H2O + Guanosine 3',5'-bis(diphosphate) → GDP + Diphosphate | cytosol | 3.1.7.2 | WP_054580225.1 or WP_054580905.1 | -
GLUCYS: Gamma-glutamylcysteine synthetase | ATP + L-Cysteine + L-Glutamate → ADP + Gamma-L-Glutamyl-L-cysteine + H+ + Phosphate | cytosol | 6.3.2.2 | WP_054580754.1 | -
GTHS: Glutathione synthetase | ATP + Gamma-L-Glutamyl-L-cysteine + Glycine → ADP + Reduced glutathione + H+ + Phosphate | cytosol | 6.3.2.3 | WP_054580792.1 | -
FALGTHLs: Formaldehyde glutathione ligase (spontaneous) | Formaldehyde + Reduced glutathione ⇌ Hydroxymethylglutathione | cytosol | 4.4.1.22 | none (spontaneous) | -
FALDH2: Formaldehyde dehydrogenase | Hydroxymethylglutathione + NAD+ ⇌ S-Formylglutathione + H+ + NADH | cytosol | 1.1.1, 1.1.1.284 | WP_054582027.1 or WP_054582214.1 | -
SFGTHi: S-Formylglutathione hydralase | S-Formylglutathione + H2O → Formate + Reduced glutathione + H+ | cytosol | 3.1.2.12 | WP_054580167.1 | -
GTHOr: Glutathione oxidoreductase | Oxidized glutathione + H+ + NADPH ⇌ 2 Reduced glutathione + NADP+ | cytosol | 1.8.1.7 | - | -
GTPCI: GTP cyclohydrolase I | GTP + H2O → 2-Amino-4-hydroxy-6-(erythro-1,2,3-trihydroxypropyl)dihydropteridine triphosphate + Formate + H+ | cytosol | 3.5.4.16 | WP_054581365.1 | -
DNTPPA: Dihydroneopterin triphosphate pyrophosphatase | 2-Amino-4-hydroxy-6-(erythro-1,2,3-trihydroxypropyl)dihydropteridine triphosphate + H2O → Dihydroneopterin monophosphate + H+ + Diphosphate | cytosol | 3.6.1.67 | WP_054580306.1 or WP_054580390.1 or WP_054581742.1 or WP_054582256.1 | -
DNMPPA: Dihydroneopterin monophosphate dephosphorylase | Dihydroneopterin monophosphate + H2O → Dihydroneopterin + Phosphate | cytosol | 3.6.1.- | WP_054580306.1 or WP_054582256.1 | -
DHNPA2r: Dihydroneopterin aldolase reversible | Dihydroneopterin ⇌ 6-hydroxymethyl dihydropterin + Glycolaldehyde | cytosol | 4.1.2.25 | WP_054581712.1 | -
HPPK2: 6-hydroxymethyl-dihydropterin pyrophosphokinase | 6-hydroxymethyl dihydropterin + ATP → 6-hydroxymethyl-dihydropterin pyrophosphate + AMP + H+ | cytosol | 2.7.6.3 | WP_054580223.1 | -
GTPCII2: GTP cyclohydrolase II (25drapp) | GTP + 3 H2O → 2,5-Diamino-6-(ribosylamino)-4-(3H)-pyrimidinone 5'-phosphate + Formate + 2 H+ + Diphosphate | cytosol | 3.5.4.25 | WP_054580401.1 | -
DHPPDA2: Diaminohydroxyphosphoribosylaminopryrimidine deaminase (25drapp) | 2,5-Diamino-6-(ribosylamino)-4-(3H)-pyrimidinone 5'-phosphate + H+ + H2O → 5-Amino-6-(5'-phosphoribosylamino)uracil + Ammonium | cytosol | 3.5.4.26 | WP_054580500.1 | -
APRAUR: 5-amino-6-(5-phosphoribosylamino)uracil reductase | 5-Amino-6-(5'-phosphoribosylamino)uracil + H+ + NADPH → 5-Amino-6-(5'-phosphoribitylamino)uracil + NADP+ | cytosol | 1.1.1.193 | WP_054580500.1 | -
PMDPHT: Pyrimidine phosphatase | 5-Amino-6-(5'-phosphoribitylamino)uracil + H2O → 4-(1-D-Ribitylamino)-5-aminouracil + Phosphate | cytosol | 3.1.3.- | - | -
GTPDPK: GTP diphosphokinase | ATP + GTP → AMP + Guanosine 3'-diphosphate 5'-triphosphate + H+ | cytosol | 2.7.6.5 | WP_054581070.1 | -
GDPTPDP: Guanosine 3'-diphosphate 5'-triphosphate 3'-diphosphatase | Guanosine 3'-diphosphate 5'-triphosphate + H2O → GTP + Diphosphate | cytosol | 3.1.7.2 | WP_054580225.1 or WP_054580905.1 | -
GTPDPDP: Guanosine-5'-triphosphate,3'-diphosphate diphosphatase | Guanosine 3'-diphosphate 5'-triphosphate + H2O → H+ + Phosphate + Guanosine 3',5'-bis(diphosphate) | cytosol | 3.6.1.40 | WP_054580196.1 | -
HETZK: Hydroxyethylthiazole kinase | 4-Methyl-5-(2-hydroxyethyl)-thiazole + ATP → 4-Methyl-5-(2-phosphoethyl)-thiazole + ADP + H+ | cytosol | 2.7.1.50 | WP_054581907.1 | -
HMPK1: Hydroxymethylpyrimidine kinase (ATP) | 4-Amino-5-hydroxymethyl-2-methylpyrimidine + ATP → 4-Amino-2-methyl-5-phosphomethylpyrimidine + ADP + H+ | cytosol | 2.7.1.49 | WP_054581173.1 or WP_054581763.1 | -
PMPK: Phosphomethylpyrimidine kinase | 4-Amino-2-methyl-5-phosphomethylpyrimidine + ATP → 2-Methyl-4-amino-5-hydroxymethylpyrimidine diphosphate + ADP | cytosol | 2.7.4.7 | WP_054581173.1 or WP_054581763.1 | -
2MAHMP: 2-Methyl-4-amino-5-hydroxymethylpyrimidine diphosphatase | 2-Methyl-4-amino-5-hydroxymethylpyrimidine diphosphate + H2O → 4-Amino-2-methyl-5-phosphomethylpyrimidine + H+ + Phosphate | cytosol | - | WP_054581456.1 | -
ICHORS: Isochorismate synthase | Chorismate ⇌ Isochorismate | cytosol | 5.4.4.2 | - | -
ICHORT: Isochorismatase | H2O + Isochorismate → 2,3-Dihydro-2,3-dihydroxybenzoate + Pyruvate | cytosol | 3.3.2.1 | - | -
DHBD: 2,3-dihydro-2,3-dihydroxybenzoate dehydrogenase | 2,3-Dihydro-2,3-dihydroxybenzoate + NAD+ ⇌ 2,3-Dihydroxybenzoate + H+ + NADH | cytosol | 1.3.1.28 | WP_054581972.1 | -
DHBS: 2,3-dihydroxybenzoate adenylate synthase | 2,3-Dihydroxybenzoate + ATP + H+ → (2,3-Dihydroxybenzoyl)adenylate + Diphosphate | cytosol | 2.7.7.58 | - | -
ENTCS_1: Enterochelin synthase | 3 (2,3-Dihydroxybenzoyl)adenylate + 3 L-seryl-AMP → 6 AMP + Enterochelin + 6 H+ | cytosol | - | - | -
LIPOCT: Lipoyl(octanoyl) transferase | H+ + Octanoyl-ACP (n-C8:0ACP) → Acyl carrier protein + Octanoate (protein bound) | cytosol | - | WP_054580102.1 | -
MOHMT: 3-methyl-2-oxobutanoate hydroxymethyltransferase | 3-Methyl-2-oxobutanoate + H2O + 5,10-Methylenetetrahydrofolate → 2-Dehydropantoate + 5,6,7,8-Tetrahydrofolate | cytosol | 2.1.2.11 | WP_054580222.1 | -
DPR: 2-dehydropantoate 2-reductase | 2-Dehydropantoate + H+ + NADPH → NADP+ + (R)-Pantoate | cytosol | 1.1.1.169 | - | -
NADDP: NAD diphosphatase | H2O + NAD+ → AMP + 2 H+ + NMN | cytosol | 3.6.1.9 | WP_054580081.1 or WP_054581658.1 | -
NMNAT: Nicotinamide-nucleotide adenylyltransferase | ATP + H+ + NMN → NAD+ + Diphosphate | cytosol | 2.7.7.18 | WP_054582400.1 | -
NADK: NAD kinase | ATP + NAD+ → ADP + H+ + NADP+ | cytosol | 2.7.1.23 | WP_081403385.1 | -
NADN: NAD nucleosidase | H2O + NAD+ → ADPribose + H+ + Nicotinamide | cytosol | 3.5.1.- | - | -
NNAM: Nicotinamidase | H2O + Nicotinamide → Nicotinate + Ammonium | cytosol | 3.5.1.19 | WP_054580734.1 or WP_054581589.1 | -
NAMNPP: Nicotinic acid mononucleotide pyrophosphorylase | ATP + H2O + Nicotinate + 5-Phospho-alpha-D-ribose 1-diphosphate → ADP + Nicotinate D-ribonucleotide + Phosphate + Diphosphate | cytosol | 6.3.4.21 | WP_054582538.1 | -
NADS1: NAD synthase (nh3) | ATP + Deamino-NAD+ + Ammonium → AMP + H+ + NAD+ + Diphosphate | cytosol | 6.3.1.5 | WP_054580079.1 | -
NPHS: Naphthoate synthase | O-Succinylbenzoyl-CoA → CoA + 1,4-Dihydroxy-2-naphthoate | cytosol | 4.1.3.36 | WP_054581894.1 or WP_054581973.1 | -
PYDXK: Pyridoxal kinase | ATP + Pyridoxal → ADP + H+ + Pyridoxal 5'-phosphate | cytosol | 2.7.1.35 | - | -
RNMK: Ribosylnicotinamide kinase | ATP + N Ribosylnicotinamide C11H15N2O5 → ADP + H+ + NMN | cytosol | 2.7.1.22 | WP_054582534.1 | -
SERASr: (L-seryl)adenylate synthase | ATP + H+ + L-Serine ⇌ Diphosphate + L-seryl-AMP | cytosol | - | WP_054581076.1 | -
TYRL: Tyrosine lyase | S-Adenosyl-L-methionine + NADPH + L-Tyrosine → P-Cresol + 5'-Deoxyadenosine + Dehydroglycine + H+ + L-Methionine + NADP+ | cytosol | 4.1.99.19 | WP_054582261.1 | -
CPPPGO: Coproporphyrinogen oxidase (O2 required) | Coproporphyrinogen III + 2 H+ + O2 → 2 CO2 + 2 H2O + Protoporphyrinogen IX | cytosol | 1.3.3.3 | WP_054580403.1 | -
PPPGO: Protoporphyrinogen oxidase (aerobic) | 1.5 O2 + Protoporphyrinogen IX → 3 H2O + Protoporphyrin | cytosol | 1.3.3.4 | WP_054581178.1 or WP_054581708.1 | -
CPPPGO2: Oxygen Independent coproporphyrinogen-III oxidase | 2 S-Adenosyl-L-methionine + Coproporphyrinogen III → 2 CO2 + 2 5'-Deoxyadenosine + 2 L-Methionine + Protoporphyrinogen IX | cytosol | 1.3.99.22 | WP_054580402.1 or WP_054580411.1 | -
G1SAT: Glutamate-1-semialdehyde aminotransferase | L-Glutamate 1-semialdehyde ⇌ 5-Amino-4-oxopentanoate | cytosol | 5.4.3.8 | WP_054581764.1 | -
PPBNGS: Porphobilinogen synthase | 2 5-Amino-4-oxopentanoate → H+ + 2 H2O + Porphobilinogen | cytosol | 4.2.1.24 | WP_054581210.1 | -
HMBS: Hydroxymethylbilane synthase | H2O + 4 Porphobilinogen → Hydroxymethylbilane + 4 Ammonium | cytosol | 4.3.1.8 | WP_054582523.1 | -
UPP3S: Uroporphyrinogen-III synthase | Hydroxymethylbilane → H2O + Uroporphyrinogen III | cytosol | 4.2.1.75 | - | -
UPP3MT: Uroporphyrinogen methyltransferase | 2 S-Adenosyl-L-methionine + Uroporphyrinogen III → 2 S-Adenosyl-L-homocysteine + Dihydrosirohydrochlorin + H+ | cytosol | 2.1.1.107 | WP_054580110.1 | -
SHCHD2: Sirohydrochlorin dehydrogenase (NAD) | Dihydrosirohydrochlorin + NAD+ → H+ + NADH + Sirohydrochlorin | cytosol | 1.3.1.76 | WP_054580110.1 | -
UPPDC1: Uroporphyrinogen decarboxylase (uroporphyrinogen III) | 4 H+ + Uroporphyrinogen III → 4 CO2 + Coproporphyrinogen III | cytosol | 4.1.1.37 | WP_054581362.1 | -
GLUTRR: Glutamyl-tRNA reductase | L-Glutamyl-tRNA(Glu) + H+ + NADPH → L-Glutamate 1-semialdehyde + NADP+ + TRNA (Glu) | cytosol | 1.2.1.70 | WP_054581289.1 | -
GLUTRS: Glutamyl-tRNA synthetase | ATP + L-Glutamate + TRNA (Glu) → AMP + L-Glutamyl-tRNA(Glu) + Diphosphate | cytosol | 6.1.1.24 | WP_054580477.1 or WP_054580876.1 | -